Regulon: Aradu.T4VLF targets
Species: Arachis duranensis
Database: PlantRegMap
Method: promoter motif matches that lie in conserved elements or pass the FunTFBS conservation filter

Targets with a functional binding site (FunTFBS) (11):
Aradu.V9IUA Aradu.F99EG Aradu.JK2WU Aradu.HP2WB Aradu.Z0P7B Aradu.TWP80 Aradu.H4LZG Aradu.U8KH2 Aradu.72XWH Aradu.P6KGK Aradu.WYK0Z

Targets with a motif in a conserved element (163):
Aradu.069GY, Aradu.0Z8XN, Aradu.10B9L, Aradu.194H8, Aradu.1D8YF, Aradu.1HN9G, Aradu.1I23V, Aradu.22WU6, Aradu.2A24V, Aradu.2MS4E, Aradu.2VX2Y, Aradu.36YC0, Aradu.39IAR, Aradu.3BA5T, Aradu.3IH3J, Aradu.3IY7B, Aradu.3K14G, Aradu.3PT4P, Aradu.465JP, Aradu.46VDC, Aradu.4R9K0, Aradu.5S3CI, Aradu.64ZN2, Aradu.6LP5E, Aradu.6U1SD,
Aradu.6XN0Z, Aradu.7091K, Aradu.72KXP, Aradu.7K9KV, Aradu.7X8N5, Aradu.80QUL, Aradu.8L64B, Aradu.8U1S6, Aradu.92WMB, Aradu.95CZ4, Aradu.9IJ7G, Aradu.9J3LK, Aradu.9V00H, Aradu.A8RZ6, Aradu.A8YHA, Aradu.AAX9L, Aradu.AK66I, Aradu.ANI5N, Aradu.B24NU, Aradu.B8F0I, Aradu.BC6IG, Aradu.C19JT, Aradu.CAU8G, Aradu.CB8LP, Aradu.CCT0A,
Aradu.CG2H8, Aradu.D7XHL, Aradu.D8HQK, Aradu.D8WCS, Aradu.DKM42, Aradu.DNH19, Aradu.DNY5Y, Aradu.E1EBV, Aradu.EB2XX, Aradu.EM6Q0, Aradu.EN58B, Aradu.EP24T, Aradu.FA5K6, Aradu.FGZ7G, Aradu.FH7I5, Aradu.G1834, Aradu.G32SA, Aradu.G3QNW, Aradu.G7N4X, Aradu.G9BNJ, Aradu.GVT6K, Aradu.GZ2X7, Aradu.H4D99, Aradu.H7LWV, Aradu.HB3BT,
Aradu.HDF51, Aradu.HS2H7, Aradu.I940M, Aradu.I9VUF, Aradu.IA5SB, Aradu.IBY74, Aradu.J4FX0, Aradu.J7E1J, Aradu.JA5WG, Aradu.JF3DE, Aradu.JK7IR, Aradu.K2K8G, Aradu.K5XZD, Aradu.KT5PS, Aradu.L1LJC, Aradu.L20DB, Aradu.L5NBY, Aradu.L9TS4, Aradu.LF05F, Aradu.LI86Z, Aradu.LZ98R, Aradu.M1KTG, Aradu.M1TDE, Aradu.M2JJJ, Aradu.M2RVT,
Aradu.MJB83, Aradu.ML8C8, Aradu.MR104, Aradu.MS2JZ, Aradu.N06JF, Aradu.N1YRP, Aradu.N7QSL, Aradu.NBQ9A, Aradu.NKB4V, Aradu.NL5W9, Aradu.NQQ8P, Aradu.NT68M, Aradu.NW58S, Aradu.NYW3F, Aradu.P7W5S, Aradu.PCF48, Aradu.PU85I, Aradu.PX1XB, Aradu.Q3RYP, Aradu.QIZ46, Aradu.QL5QA, Aradu.QNN4R, Aradu.R5QMA, Aradu.R6IT1, Aradu.R83ZM,
Aradu.RKH9D, Aradu.RSE3X, Aradu.S1EHV, Aradu.S3UJF, Aradu.S8SZ6, Aradu.S8XWY, Aradu.SCK30, Aradu.SLU9L, Aradu.T4XT9, Aradu.T56PP, Aradu.TBG8R, Aradu.TJK3R, Aradu.TP7EZ, Aradu.U4YDV, Aradu.U7HHN, Aradu.U83W4, Aradu.UWU2J, Aradu.UZX8A, Aradu.V0C7N, Aradu.V5M8K, Aradu.VI1R5, Aradu.VSH57, Aradu.W2S07, Aradu.W3ATD, Aradu.W8HS4,
Aradu.W8MVJ, Aradu.WCQ57, Aradu.X7LBF, Aradu.X9KQ5, Aradu.XM1M6, Aradu.XZB34, Aradu.YFQ3P, Aradu.YNR9K, Aradu.Z0VJD, Aradu.Z5Y8Q, Aradu.Z75EP, Aradu.ZJQ7J, Aradu.ZU0H3
